RNA biosynthesis > RNA polymerase III-dependent transcription > TFIIIf transcription factor heterodimer > large subunit
Solanum tuberosum, MapMan bin assignment (PLAZA 5.0)

Identifier: 15.4.6.2
Parent bin: RNA biosynthesis > RNA polymerase III-dependent transcription > TFIIIf transcription factor heterodimer

Genes assigned to this bin (2):
- LOC102597569 (DNA-directed RNA polymerase III subunit RPC4-like)
- LOC102600766 (uncharacterized LOC102600766)
